Tricarboxylic acid cycle in Pseudomonas caspiana

Class: Carbohydrate metabolism. Proteins placed by automatic annotation (unreviewed entries).

Sub-pathway: succinate from succinyl-CoA (ligase route)
Step 1 of 1: succinate--CoA ligase (ADP-forming) (EC 6.2.1.5); succinate--CoA ligase (GDP-forming) (EC 6.2.1.4). Genes: sucD (AUC60_25470, A0A1Y3NX19), sucC (AUC60_25465, A0A1Y3NXZ0)
  succinate + ATP + CoA = succinyl-CoA + ADP + phosphate [RHEA:17661]
  GTP + succinate + CoA = succinyl-CoA + GDP + phosphate [RHEA:22120]

Sub-pathway: fumarate from succinate (eukaryal route)
Step 1 of 1: succinate dehydrogenase (EC 1.3.5.1). Genes: sdhA (AUC60_25440, A0A1Y3NTX0)
  a quinone + succinate = fumarate + a quinol [RHEA:40523]

Sub-pathway: (S)-malate from fumarate
Step 1 of 1: fumarate hydratase (EC 4.2.1.2). Genes: fumC (AUC60_20985, A0A1Y3NW41), aspA (AUC60_04550, A0A1Y3P6I9)
  (S)-malate = fumarate + H2O [RHEA:12460]

Sub-pathway: oxaloacetate from (S)-malate (quinone route)
Step 1 of 1: malate dehydrogenase (quinone) (EC 1.1.5.4). Genes: mqo (AUC60_22295, A0A1Y3NZM4), mqo (AUC60_13945, A0A1Y3P9D2)
  (S)-malate + a quinone = a quinol + oxaloacetate [RHEA:46012]

Sub-pathway: isocitrate from oxaloacetate
Step 1 of 2: citrate synthase (unknown stereospecificity) (EC 2.3.3.16); citrate (Si)-synthase (EC 2.3.3.1). Genes: gltA (AUC60_25425, A0A1Y3P0I8)
  oxaloacetate + acetyl-CoA + H2O = citrate + CoA + H(+) [RHEA:16845]
Step 1 of 2: citrate synthase (unknown stereospecificity) (EC 2.3.3.16); citrate (Si)-synthase (EC 2.3.3.1); 2-methylcitrate synthase (EC 2.3.3.5). Genes: AUC60_05370 (A0A1Y3P8H3)
  oxaloacetate + acetyl-CoA + H2O = citrate + CoA + H(+) [RHEA:16845]
  propanoyl-CoA + oxaloacetate + H2O = (2S,3S)-2-methylcitrate + CoA + H(+) [RHEA:23780]
Step 2 of 2: aconitate hydratase (EC 4.2.1.3). Genes: AUC60_10035 (A0A1Y3P2W8), AUC60_00975 (A0A1Y3PAV9)
  citrate = D-threo-isocitrate [RHEA:10336]
Step 2 of 2: aconitate hydratase (EC 4.2.1.3); 2-methylisocitrate dehydratase (EC 4.2.1.99). Genes: AUC60_26350 (A0A1Y3P253)
  citrate = D-threo-isocitrate [RHEA:10336]
  (2S,3R)-3-hydroxybutane-1,2,3-tricarboxylate = 2-methyl-cis-aconitate + H2O [RHEA:17941]

Not placed at a step:
Other members. Genes: AUC60_25435 (A0A1Y3NTV7)
